Urea cycle in Amblyomma aureolatum

Class: Nitrogen metabolism. Proteins placed by automatic annotation (unreviewed entries).

Sub-pathway: (N(omega)-L-arginino)succinate from L-aspartate and L-citrulline
Step 1 of 1: argininosuccinate synthase (EC 6.3.4.5). Genes: A0A1E1XFL7
  L-citrulline + L-aspartate + ATP = 2-(N(omega)-L-arginino)succinate + AMP + diphosphate + H(+) [RHEA:10932]

Sub-pathway: L-ornithine and urea from L-arginine
Step 1 of 1: arginase (EC 3.5.3.1). Genes: A0A1E1X784
  L-arginine + H2O = urea + L-ornithine [RHEA:20569]
